MapMan bin: Solute transport > channels > CorA family > metal cation transporter (MRS/MGT)
Species: Zoysia japonica ssp. nagirizaki
Database: MapMan bin assignment (PLAZA 5.0)
Identifier: 24.3.3.1
Parent bin: Solute transport > channels > CorA family

Genes assigned to this bin (8):
- Zjn_sc00009.1.g05220.1.sm.mk
- Zjn_sc00009.1.g05210.1.sm.mkhc
- Zjn_sc00008.1.g03910.1.sm.mkhc
- Zjn_sc00004.1.g03680.1.sm.mkhc
- Zjn_sc00006.1.g03210.1.sm.mk
- Zjn_sc00053.1.g01210.1.sm.mkhc
- Zjn_sc00013.1.g03940.1.sm.mkhc
- Zjn_sc00013.1.g00490.1.sm.mkhc
